One subsystem of Path2Models BMID000000140659, a genome-scale metabolic model of Ruegeria sp. (strain TM1040): 23 reactions and 40 genes.
The model assigns no subsystems; reactions are grouped by the KEGG pathway of their KEGG reaction, so a group may be only a fragment of its pathway. Arrows are two-way because the pipeline did not curate directions.

- H(+) + uracil + NADPH <=> NADP(+) + 5,6-dihydrouracil in the intracellular. 5,6-Dihydrouracil:NADP+ oxidoreductase (EC 1.3.1.1, 1.3.1.2), encoded by TM1040_1500.
- H2O + 5,6-dihydrouracil <=> H(+) + N-carbamoyl-beta-alaninate in the intracellular. 5,6-Dihydrouracil amidohydrolase (EC 3.5.2.2), encoded by TM1040_1497 or MetaCyc_GHCT_2851_MONOMER or MetaCyc_GHCT_1525_MONOMER.
- 2 H(+) + H2O + N-carbamoyl-beta-alaninate <=> CO(2) + beta-alanine zwitterion + NH4(+) in the intracellular. N-Carbamoyl-beta-alanine amidohydrolase (EC 3.5.1.6), no gene assigned.
- H(+) + diphosphate(3-) + AMP + (R)-pantothenate <=> beta-alanine zwitterion + ATP + (R)-pantoate in the intracellular. (R)-Pantoate:beta-alanine ligase (AMP-forming) (EC 6.3.2.1), encoded by TM1040_3439 or MetaCyc_GHCT_3500_MONOMER.
- H2O + (R)-pantothenate <=> beta-alanine zwitterion + (R)-pantoate in the intracellular. Pantothenate amidohydrolase (EC 3.5.1.22), encoded by TM1040_3439.
- H(+) + NADPH + 2-dehydropantoate <=> NADP(+) + (R)-pantoate in the intracellular. (R)-Pantoate:NADP+ 2-oxidoreductase (EC 1.1.1.169), no gene assigned.
- H(+) + 2-acetyllactate + NADPH <=> NADP(+) + 2,3-dihydroxy-3-methylbutanoate in the intracellular. 2,3-Dihydroxy-3-methylbutanoate:NADP+ oxidoreductase (isomerizing) (EC 1.1.1.86), encoded by TM1040_2303 or MetaCyc_GHCT_2343_MONOMER.
- 2,3-dihydroxy-3-methylbutanoate <=> H2O + 3-methyl-2-oxobutanoate in the intracellular. 2,3-Dihydroxy-3-methylbutanoate hydro-lyase (EC 4.2.1.9), encoded by TM1040_2486 or TM1040_3487 or MetaCyc_GHCT_2530_MONOMER or MetaCyc_GHCT_3554_MONOMER.
- 3-methyl-2-oxobutanoate + L-glutamate <=> L-valine zwitterion + 2-oxoglutarate in the intracellular. L-Valine:2-oxoglutarate aminotransferase (EC 2.6.1.42, 2.6.1.6), encoded by TM1040_2926 or TM1040_3729 or TM1040_2779 or MetaCyc_GHCT_2977_MONOMER.
- (6R)-5,10-methylenetetrahydrofolate + H2O + 3-methyl-2-oxobutanoate <=> (6S)-5,6,7,8-tetrahydrofolate + 2-dehydropantoate in the intracellular. 5,10-Methylenetetrahydrofolate:3-methyl-2-oxobutanoate hydroxymethyltransferase (EC 2.1.2.11), encoded by TM1040_3438 or MetaCyc_GHCT_3499_MONOMER.
- H(+) + 2 pyruvate <=> CO(2) + 2-acetyllactate in the intracellular. pyruvate:pyruvate acetaldehydetransferase (decarboxylating) (EC 2.2.1.6, 4.1.3.18), encoded by TM1040_0874 or TM1040_0875 or TM1040_1530 or TM1040_1932 or TM1040_3213 or MetaCyc_GHCT_890_MONOMER or MetaCyc_GHCT_891_MONOMER or MetaCyc_GHCT_1964_MONOMER.
- H(+) + N-[(R)-4-phosphonatopantothenoyl]-L-cysteinate <=> CO(2) + D-pantetheine 4'-phosphate in the intracellular. N-[(R)-4'-Phosphopantothenoyl]-L-cysteine carboxy-lyase (EC 4.1.1.36), encoded by TM1040_0458 or MetaCyc_GHCT_468_MONOMER.
- H(+) + D-pantetheine 4'-phosphate + ADP <=> pantetheine + ATP in the intracellular. ATP:pantothenate 4'-phosphotransferase (EC 2.7.1.33, 2.7.1.34), encoded by TM1040_0762.
- H(+) + ATP + D-pantetheine 4'-phosphate <=> diphosphate(3-) + 3'-dephospho-CoA(2-) in the intracellular. ATP:pantetheine-4'-phosphate adenylyltransferase (EC 2.7.7.3), encoded by TM1040_1109 or MetaCyc_GHCT_1127_MONOMER.
- H(+) + CoA + ADP <=> ATP + 3'-dephospho-CoA(2-) in the intracellular. ATP:dephospho-CoA 3'-phosphotransferase (EC 2.7.1.24), encoded by TM1040_2859 or MetaCyc_GHCT_2910_MONOMER.
- H2O + 3'-dephospho-CoA(2-) <=> 2 H(+) + AMP + D-pantetheine 4'-phosphate in the intracellular. Dephospho-CoA nucleotidohydrolase (EC 3.6.1.9), encoded by TM1040_1109.
- H2O + holo-[acyl-carrier protein] <=> apo-[acyl-carrier protein] + D-pantetheine 4'-phosphate in the intracellular. [Acyl-carrier-protein] 4'-pantetheine-phosphohydrolase (EC 3.1.4.14), encoded by MetaCyc_GHCT_339_MONOMER or MetaCyc_GHCT_2645_MONOMER.
- CoA + apo-[acyl-carrier protein] <=> adenosine 3',5'-bisphosphate + holo-[acyl-carrier protein] in the intracellular. CoA:apo-[acyl-carrier-protein] pantetheinephosphotransferase (EC 2.7.8.-, 2.7.8.7), encoded by TM1040_2561 or MetaCyc_GHCT_2445_MONOMER or MetaCyc_GHCT_2606_MONOMER.
- H(+) + diphosphate(3-) + AMP + N-[(R)-4-phosphonatopantothenoyl]-L-cysteinate <=> ATP + (R)-4'-phosphopantothenate + L-cysteine zwitterion in the intracellular. (R)-4'-Phosphopantothenate:L-cysteine ligase (EC 6.3.2.5), encoded by TM1040_0458.
- (R)-4'-phosphopantothenate + L-cysteine zwitterion + CTP(3-) <=> H(+) + diphosphate(3-) + CMP + N-[(R)-4-phosphonatopantothenoyl]-L-cysteinate in the intracellular. (R)-4'-Phosphopantothenate:L-cysteine ligase (EC 6.3.2.5), encoded by TM1040_0458 or MetaCyc_GHCT_468_MONOMER.
- H(+) + N-[(R)-4-phosphonatopantothenoyl]-L-cysteinate + ADP <=> ATP + N-[(R)-pantothenoyl]-L-cysteinate in the intracellular. ATP:pantothenate 4'-phosphotransferase (EC 2.7.1.33), encoded by TM1040_0762.
- H(+) + (R)-4'-phosphopantothenate + ADP <=> ATP + (R)-pantothenate in the intracellular. ATP:pantothenate 4'-phosphotransferase (EC 2.7.1.33), encoded by TM1040_0762 or MetaCyc_GHCT_773_MONOMER.
- H(+) + NADH(2-) + uracil <=> 5,6-dihydrouracil + NAD(+) in the intracellular. 5,6-Dihydrouracil:NAD+ oxidoreductase (EC 1.3.1.1), encoded by TM1040_1500 or MetaCyc_GHCT_1528_MONOMER.

Genes: TM1040_1500, TM1040_1497, MetaCyc_GHCT_2851_MONOMER, MetaCyc_GHCT_1525_MONOMER, TM1040_2926, TM1040_3729, TM1040_2779, MetaCyc_GHCT_2977_MONOMER, TM1040_2486, TM1040_3487, MetaCyc_GHCT_2530_MONOMER, MetaCyc_GHCT_3554_MONOMER, TM1040_0874, TM1040_0875, TM1040_1530, TM1040_1932, TM1040_3213, MetaCyc_GHCT_890_MONOMER, MetaCyc_GHCT_891_MONOMER, MetaCyc_GHCT_1964_MONOMER, TM1040_3439, MetaCyc_GHCT_3500_MONOMER, TM1040_2859, MetaCyc_GHCT_2910_MONOMER, TM1040_2561, MetaCyc_GHCT_2445_MONOMER, MetaCyc_GHCT_2606_MONOMER, TM1040_0762, TM1040_0458, MetaCyc_GHCT_468_MONOMER, MetaCyc_GHCT_773_MONOMER, TM1040_3438, MetaCyc_GHCT_3499_MONOMER, TM1040_2303, MetaCyc_GHCT_2343_MONOMER, TM1040_1109, MetaCyc_GHCT_1127_MONOMER, MetaCyc_GHCT_1528_MONOMER, MetaCyc_GHCT_339_MONOMER, MetaCyc_GHCT_2645_MONOMER

Subsystem: Pantothenate and CoA biosynthesis